Mannan Metabolism in Caulobacter vibrioides T5M6
Subsystem of EMBL GEMs Caulobacter vibrioides T5M6, a genome-scale metabolic model of Caulobacter vibrioides T5M6. It holds 6 reactions and 2 genes.
The model file names no subsystems; reactions are grouped by the subsystem or pathway that their identifiers have in BiGG, VMH, KEGG or MetaCyc, so a group may be only a fragment of its pathway.

- 149 H2O + Galactomannan (n=600 repeat units mannose, alpha-1,4 man) -> 150 Galactomannan(n=4 repeat units mannose, alpha-1,4 man) in the extracellular space. Hydrolysis of galactomannan (extracellular), encoded by WP_058348363.1.
- 99 H2O + Galactomannan (n=600 repeat units mannose, alpha-1,4 man) -> 100 Galactomannan(n=6 repeat units mannose, alpha-1,4 man) in the extracellular space. Hydrolysis of galactomannan (extracellular), encoded by WP_058348363.1.
- 124 H2O + Galactomannan (n=600 repeat units mannose, alpha-1,4 man) -> 75 Galactomannan(n=4 repeat units mannose, alpha-1,4 man) + 50 Galactomannan(n=6 repeat units mannose, alpha-1,4 man) in the extracellular space. Hydrolysis of galactomannan (extracellular), encoded by WP_058348363.1.
- 149 H2O + Glucomannan (n=600 repeat units, glc beta-1,4 man) -> 150 Glucomannan (n=4 repeat units, glc beta-1,4 man) in the extracellular space. Hydrolysis of glucomannan (extracellular), encoded by WP_058348363.1 and WP_058349275.1.
- 99 H2O + Glucomannan (n=600 repeat units, glc beta-1,4 man) -> 100 Glucomannan (n=6 repeat units, glc beta-1,4 man) in the extracellular space. Hydrolysis of glucomannan (extracellular), encoded by WP_058348363.1 and WP_058349275.1.
- 124 H2O + Glucomannan (n=600 repeat units, glc beta-1,4 man) -> 75 Glucomannan (n=4 repeat units, glc beta-1,4 man) + 50 Glucomannan (n=6 repeat units, glc beta-1,4 man) in the extracellular space. Hydrolysis of glucomannan (extracellular), encoded by WP_058348363.1 and WP_058349275.1.

Genes: WP_058348363.1, WP_058349275.1